One subsystem of 2850322.3 (emmamglass/ProbioticsAndWomensHealth), a genome-scale metabolic model of Diplocloster modestus: 3 reactions and 1 gene.
The model file names no subsystems; reactions are grouped by the subsystem or pathway that their identifiers have in BiGG, VMH, KEGG or MetaCyc, so a group may be only a fragment of its pathway.

reaction | equation | compartment | EC | gene rule | PMID
(-)-Limonene,NADPH:oxygen oxidoreductase (6-hydroxylating) | Limonene + NADPH + O2 + H+ -> (-)-trans-Carveol + H2O + NADP | cytosol | 1.14.13.48 | ag:AAC25032 | -
Carveol Dehydrogenase | NADP + (-)-trans-Carveol <-> Carvol + NADPH + H+ | cytosol | 1.1.1.243 | ag:AAC25032 | -
(-)-Limonene,NADPH:oxygen oxidoreductase (7-hydroxylating) | NADPH + O2 + H+ + Limonene -> Perillyl alcohol + H2O + NADP | cytosol | 1.14.13.49 | ag:AAC25032 | -

Subsystem: Monoterpenoid biosynthesis